EMBL GEMs Acinetobacter brisouii CIP 110357: Reactions with no subsystem
Organism: Acinetobacter brisouii CIP 110357
17 reactions and 11 genes.

1. Alcohol dehydrogenase (propanol), EC 1.1.1.202
   NAD+ + 1-Propanol ⇌ H+ + NADH + Propanal  (cytosol)
   Genes: mdh

2. CYSS2, EC 2.5.1.47
   O-Acetyl-L-serine + Thiosulfate → Acetate + S-Sulfo-L-cysteine  (cytosol)
   Genes: cysM

3. Glutaredoxin reductase, EC 1.8.4.2
   Glutaredoxin (oxidized) + 2 Reduced glutathione → Glutaredoxin (reduced) + Oxidized glutathione  (cytosol)
   Genes: grxD or grxC

4. Glutathione peroxidase
   Oxidized glutathione + 2 H2O ⇌ 2 Reduced glutathione + Hydrogen peroxide  (extracellular space)
   Genes: P255_RS06575

5. HOPNTAL3, EC 4.1.3.39
   4-Hydroxy-2-oxopentanoate → Acetaldehyde + Pyruvate  (cytosol)
   Genes: dmpG

6. 3-ketoacyl-CoA thiolase, EC 2.3.1.9
   3-Oxohexanoyl-CoA + CoA → Acetyl-CoA + Butanoyl-CoA  (cytosol)
   Genes: P255_RS13425 or WP_004901393.1 or fadA

7. Hydroxymethylglutaryl CoA synthase (ir), EC 2.3.3.10
   Acetoacetyl-CoA + Acetyl-CoA + H2O → CoA + H+ + Hydroxymethylglutaryl CoA  (cytosol)

8. 3-ketoacyl-CoA thiolase, EC 2.3.1.9
   3-Oxooctanoyl-CoA + CoA → Acetyl-CoA + Hexanoyl-CoA (n-C6:0CoA)  (cytosol)
   Genes: WP_004901393.1 or fadA

9. 3-ketoacyl-CoA thiolase, EC 2.3.1.9
   3-Oxodecanoyl-CoA + CoA → Acetyl-CoA + Octanoyl-CoA (n-C8:0CoA)  (cytosol)
   Genes: WP_004901393.1 or fadA

10. 3-ketoacyl-CoA thiolase, EC 2.3.1.9
   3-Oxododecanoyl-CoA + CoA → Acetyl-CoA + Decanoyl-CoA (n-C10:0CoA)  (cytosol)
   Genes: WP_004901393.1 or fadA

11. 3-ketoacyl-CoA thiolase, EC 2.3.1.9
   3-Oxotetradecanoyl-CoA + CoA → Acetyl-CoA + Dodecanoyl-CoA (n-C12:0CoA)  (cytosol)
   Genes: WP_004901393.1 or fadA

12. 3-ketoacyl-CoA thiolase, EC 2.3.1.9
   3-Oxohexadecanoyl-CoA + CoA → Acetyl-CoA + Tetradecanoyl-CoA (n-C14:0CoA)  (cytosol)
   Genes: WP_004901393.1 or fadA

13. Nicotinate phosphoribosyltransferase
   Nicotinate D-ribonucleotide + Diphosphate ⇌ H+ + Nicotinate + 5-Phospho-alpha-D-ribose 1-diphosphate  (cytosol)

14. Phosphonate hydrogenase (periplasm)
   H2O + Phosphonate → H2 + Phosphate  (periplasm)
   Genes: phoA

15. Succinyldiaminopimelate transaminase, EC 2.6.1.17
   L-Glutamate + N-Succinyl-2-L-amino-6-oxoheptanedioate → 2-Oxoglutarate + N-Succinyl-LL-2,6-diaminoheptanedioate  (cytosol)
   Genes: P255_RS00270

16. Sulfite reductase (ferredoxin dependent)
   8 H+ + Sulfite + 3 Ferredoxin (reduced form 4:2) → 3 H2O + Hydrogen sulfide + 3 Ferredoxin (oxidized form 4:2)  (cytosol)

17. Biomass reaction
   0.000215957 10-Formyltetrahydrofolate + 0.497466 L-Alanine + 0.000215957 S-Adenosyl-L-methionine + 0.286451 L-Arginine + 0.233442 L-Asparagine + 0.233442 L-Aspartate + 52.4155 ATP + 0.00504062 Calcium + 0.00504062 Chloride + 0.000557809 CoA + 9.68419e-05 Co2+ + 0.129292 CTP + 0.000686609 Cu2+ + 0.0886878 L-Cysteine + 0.0253397 DATP + 0.0261638 DCTP + 0.0261638 DGTP + 0.0253397 DTTP + 0.000215957 FAD + 0.00650293 Fe2+ + 0.00756142 Fe3+ + 0.254849 L-Glutamine + 0.254849 L-Glutamate + 0.59329 Glycine + 0.208303 GTP + 47.0666 H2O + 0.0917461 L-Histidine + 0.281354 L-Isoleucine + 0.189029 Potassium + 0.436303 L-Leucine + 0.332324 L-Lysine + 0.148832 L-Methionine + 0.00840103 Magnesium + 0.000215957 5,10-Methylenetetrahydrofolate + 0.000669178 Mn2+ + 9.68419e-05 Menaquinol 8 + 0.00177318 NAD+ + 0.000432883 NADP+ + 0.179414 L-Phenylalanine + 0.214074 L-Proline + 0.000215957 Pyridoxal 5'-phosphate + 0.000215957 Riboflavin + 0.208977 L-Serine + 0.004201 Sulfate + 0.000215957 5,6,7,8-Tetrahydrofolate + 0.000215957 Thiamine diphosphate + 0.245675 L-Threonine + 0.0550478 L-Tryptophan + 0.133541 L-Tyrosine + 0.0968419 Undecaprenyl-diphospho-N-acetylmuramoyl-(N-acetylglucosamine)-L-ala-D-glu-meso-2,6-diaminopimeloyl-D-ala-D-ala + 0.139553 UTP + 0.409798 L-Valine + 0.000330231 Zinc → 52.2462 ADP + 52.2462 H+ + 52.242 Phosphate + 0.749462 Diphosphate  (cytosol)